Fatty acid beta-oxidation in Pseudoduganella ginsengisoli

Class: Lipid metabolism. Proteins placed by automatic annotation (unreviewed entries).

Member: 3-hydroxyacyl-CoA dehydrogenase (EC 1.1.1.35). Genes: GM668_10735 (A0A6L6PZ64), GM668_17180 (A0A6L6Q324), GM668_19315 (A0A6L6Q428)
  a (3S)-3-hydroxyacyl-CoA + NAD(+) = a 3-oxoacyl-CoA + NADH + H(+) [RHEA:22432]
Other members. Genes: GM668_22160 (A0A6L6Q4L3)
